Organism: Croceitalea dokdonensis DOKDO 023. Proteins placed by automatic annotation (unreviewed entries).

Member: N-acetylmuramic acid 6-phosphate etherase (EC 4.2.1.126). Genes: murQ (I595_2151, A0A0P7B135)
  N-acetyl-D-muramate 6-phosphate + H2O = N-acetyl-D-glucosamine 6-phosphate + (R)-lactate [RHEA:26410]

Pathway: N-acetylmuramate degradation (amino-sugar metabolism) in Croceitalea dokdonensis DOKDO 023.
